# Lipopolysaccharide biosynthesis - Acinetobacter baumannii MDR-TJ
KEGG pathway abr00540
Organism: Acinetobacter baumannii MDR-TJ (Prokaryotes > Bacteria > other Gammaproteobacteria > Acinetobacter)
Derived from the reference map by orthology, which does not show that the pathway is active here.
Class: Metabolism > Glycan biosynthesis and metabolism

[KDO2-lipid A biosynthesis, Raetz pathway, LpxL-LpxM type (module M00060, partly present)]
1. UDP-N-acetyl-alpha-D-glucosamine => UDP-3-O-(3-hydroxytetradecanoyl)-N-acetylglucosamine. (3R)-3-Hydroxytetradecanoyl-[acyl-carrier protein] + UDP-N-acetyl-alpha-D-glucosamine <=> Acyl-carrier protein + UDP-3-O-(3-hydroxytetradecanoyl)-N-acetylglucosamine (R04567, EC 2.3.1.129). Catalysed by UDP-N-acetylglucosamine acyltransferase: ABTJ_01622.
2. UDP-3-O-(3-hydroxytetradecanoyl)-N-acetylglucosamine => UDP-3-O-(3-hydroxytetradecanoyl)-D-glucosamine. UDP-3-O-(3-hydroxytetradecanoyl)-N-acetylglucosamine + H2O <=> UDP-3-O-(3-hydroxytetradecanoyl)-D-glucosamine + Acetate (R04587, EC 3.5.1.108). Catalysed by UDP-3-O-[3-hydroxymyristoyl] N-acetylglucosamine deacetylase: ABTJ_00150.
3. UDP-3-O-(3-hydroxytetradecanoyl)-D-glucosamine => UDP-2,3-bis(3-hydroxytetradecanoyl)glucosamine. UDP-3-O-(3-hydroxytetradecanoyl)-D-glucosamine + (3R)-3-Hydroxytetradecanoyl-[acyl-carrier protein] <=> UDP-2,3-bis(3-hydroxytetradecanoyl)glucosamine + Acyl-carrier protein (R04550, EC 2.3.1.191). Catalysed by UDP-3-O-[3-hydroxymyristoyl] glucosamine N-acyltransferase: ABTJ_01620.
4. UDP-2,3-bis(3-hydroxytetradecanoyl)glucosamine => Lipid X. Reaction R04549. No gene is listed for this step.
5. UDP-2,3-bis(3-hydroxytetradecanoyl)glucosamine + Lipid X => Lipid A disaccharide. UDP-2,3-bis(3-hydroxytetradecanoyl)glucosamine + Lipid X <=> UDP + Lipid A disaccharide (R04606, EC 2.4.1.182). Catalysed by lipid-A-disaccharide synthase: ABTJ_02010.
6. Lipid A disaccharide => 2,3,2'3'-Tetrakis(3-hydroxytetradecanoyl)-D-glucosaminyl-1,6-beta-D-glucosamine 1,4'-bisphosphate. ATP + Lipid A disaccharide <=> ADP + 2,3,2'3'-Tetrakis(3-hydroxytetradecanoyl)-D-glucosaminyl-1,6-beta-D-glucosamine 1,4'-bisphosphate (R04657, EC 2.7.1.130). Catalysed by tetraacyldisaccharide 4'-kinase: ABTJ_02105.
7. 2,3,2'3'-Tetrakis(3-hydroxytetradecanoyl)-D-glucosaminyl-1,6-beta-D-glucosamine 1,4'-bisphosphate => 3-Deoxy-D-manno-octulosonyl-lipid IV(A). 2,3,2'3'-Tetrakis(3-hydroxytetradecanoyl)-D-glucosaminyl-1,6-beta-D-glucosamine 1,4'-bisphosphate + CMP-3-deoxy-D-manno-octulosonate <=> 3-Deoxy-D-manno-octulosonyl-lipid IV(A) + CMP (R04658, EC 2.4.99.12). Catalysed by 3-deoxy-D-manno-octulosonic-acid transferase: ABTJ_00172.
8. 3-Deoxy-D-manno-octulosonyl-lipid IV(A) => KDO2-lipid IVA. 3-Deoxy-D-manno-octulosonyl-lipid IV(A) + CMP-3-deoxy-D-manno-octulosonate <=> KDO2-lipid IVA + CMP (R05074, EC 2.4.99.13). Catalysed by 3-deoxy-D-manno-octulosonic-acid transferase: ABTJ_00172.
9. KDO2-lipid IVA => Lauroyl-KDO2-lipid IV(A). Dodecanoyl-[acyl-carrier protein] + KDO2-lipid IVA <=> Lauroyl-KDO2-lipid IV(A) + Acyl-carrier protein (R05146, EC 2.3.1.241). Catalysed by Kdo2-lipid IVA lauroyltransferase/acyltransferase: ABTJ_00863, ABTJ_02461, ABTJ_03343.
10. Lauroyl-KDO2-lipid IV(A) => KDO2-lipid A. Reaction R05075. No gene is listed for this step.

[Further reactions]
  1-Dephospho-KDO2-lipid A => 1-PEtN-KDO2-lipid A. Phosphatidylethanolamine + 1-Dephospho-KDO2-lipid A <=> Diacylglycerol + 1-PEtN-KDO2-lipid A (R12202, EC 2.7.8.43). Catalysed by lipid A ethanolaminephosphotransferase: ABTJ_00710, ABTJ_02705.
  KDO2-lipid A => KDO2-lipid A 1-(2-aminoethyl diphosphate). Phosphatidylethanolamine + KDO2-lipid A <=> Diacylglycerol + KDO2-lipid A 1-(2-aminoethyl diphosphate) (R11555, EC 2.7.8.43). Catalysed by lipid A ethanolaminephosphotransferase: ABTJ_00710, ABTJ_02705.
  KDO2-lipid A 1-(2-aminoethyl diphosphate) => KDO2-lipid A 1,4'-bis(2-aminoethyl diphosphate). Phosphatidylethanolamine + KDO2-lipid A 1-(2-aminoethyl diphosphate) <=> Diacylglycerol + KDO2-lipid A 1,4'-bis(2-aminoethyl diphosphate) (R11557, EC 2.7.8.43). Catalysed by lipid A ethanolaminephosphotransferase: ABTJ_00710, ABTJ_02705.
  KDO2-lipid A => (S)-2-Hydroxymyristate-modified lipid A. KDO2-lipid A + 2-Oxoglutarate + Oxygen <=> (S)-2-Hydroxymyristate-modified lipid A + Succinate + CO2 (R12210, EC 1.14.11.-). Catalysed by beta-hydroxylase: ABTJ_03468.
  Octadecanoyl-[acyl-carrier protein] + H. pylori KDO2-lipid IVA <=> Stearoyl-KDO2-lipid IVA + Acyl-carrier protein (R12193, EC 2.3.1.-). Catalysed by Kdo2-lipid IVA lauroyltransferase/acyltransferase: ABTJ_00863, ABTJ_02461, ABTJ_03343.
  3-Deoxy-D-manno-octulosonyl-lipid IV(A) + CMP-3-deoxy-D-manno-octulosonate <=> Di[3-deoxy-D-manno-octulosonyl]-lipid IV(A) + CMP (R06285, EC 2.4.99.13). Catalysed by 3-deoxy-D-manno-octulosonic-acid transferase: ABTJ_00172.
